Selenocompound metabolism - Pseudomonas soli
KEGG pathway pmos00450
Organism: Pseudomonas soli (Prokaryotes > Bacteria > other Gammaproteobacteria > Pseudomonas)
The steps and any description are KEGG's general ones. This genome's genes are matched to them by orthology.
Only part of this genome's gene assignments is listed here.
Class: Metabolism > Metabolism of other amino acids

Reactions
Selenate => Adenylyl selenate. ATP + Selenate <=> Diphosphate + Adenylyl selenate (R04929, EC 2.7.7.4). Catalysed by bifunctional enzyme CysN/CysC: O165_028445.
L-Selenomethionine => Selenomethionyl-tRNA(Met). ATP + L-Selenomethionine + tRNA(Met) <=> AMP + Diphosphate + Selenomethionyl-tRNA(Met) (R04773, EC 6.1.1.10). Catalysed by methionyl-tRNA synthetase: metG (O165_016880).
